3',5'-cyclic di-GMP biosynthesis in Escherichia coli O139:H28 str. E24377A

Class: Purine metabolism. Proteins placed by automatic annotation (unreviewed entries).

Member: diguanylate cyclase (EC 2.7.7.65). Genes: EcE24377A_1679 (A7ZLT8), EcE24377A_2187 (A7ZN78)
  2 GTP = 3',3'-c-di-GMP + 2 diphosphate [RHEA:24898]
